EMBL GEMs Flavobacterium xueshanense CGMCC 1 9227: Nucleotides and nucleic acids
Organism: Flavobacterium xueshanense CGMCC 1 9227
3 reactions and 3 genes.
The model file names no subsystems; reactions are grouped by the subsystem or pathway that their identifiers have in BiGG, VMH, KEGG or MetaCyc, so a group may be only a fragment of its pathway.

1. Deoxycytidine kinase (ADADir), EC 2.7.1.145, 2.7.1.213, 2.7.1.74
   ATP + Deoxycytidine => ADP + DCMP + H+  (cytosol)
   Genes: WP_091204248.1

2. Deoxyinosine kinase (DINSK)
   ATP + Deoxyinosine => ADP + DIMP  (cytosol)
   Genes: WP_091202746.1

3. Phosphoribosylaminoimidazole synthetase (PRAIS_1), EC 6.3.3.1
   ATP + 2-(Formamido)-N1-(5-phospho-D-ribosyl)acetamidine => ADP + 5-amino-1-(5-phospho-D-ribosyl)imidazole + H+ + Phosphate  (cytosol)
   Genes: WP_091205168.1